A KEGG organism pathway
Organism: Halobacterium noricense (Prokaryotes > Archaea > Methanobacteriota > Halobacterium)
Projected from a reference pathway through KEGG orthologs, so not all of it need apply to this organism.

Reactions:
  Anthranilate => Anthraniloyl-CoA. ATP + Anthranilate + CoA <=> AMP + Diphosphate + Anthraniloyl-CoA (R00982, EC 6.2.1.32). Catalysed by 2-aminobenzoate-CoA ligase: LT974_08145.
  Anthraniloyl-CoA => 2-Amino-5-oxocyclohex-1-enecarbonyl-CoA. Anthraniloyl-CoA + Oxygen + 2 NADH + 2 H+ <=> 2-Amino-5-oxocyclohex-1-enecarbonyl-CoA + H2O + 2 NAD+ (R03998, EC 1.14.13.40). Catalysed by anthraniloyl-CoA monooxygenase: LT974_08360.
  Anthraniloyl-CoA => 2-Amino-5-oxocyclohex-1-enecarbonyl-CoA. Anthraniloyl-CoA + Oxygen + 2 NADPH + 2 H+ <=> 2-Amino-5-oxocyclohex-1-enecarbonyl-CoA + H2O + 2 NADP+ (R03999, EC 1.14.13.40). Catalysed by anthraniloyl-CoA monooxygenase: LT974_08360.
  Benzoyl phosphate => Benzoate. Benzoyl phosphate + H2O <=> Benzoate + Orthophosphate (R01421, EC 3.6.1.7). Catalysed by acylphosphatase: LT974_09835.
  Benzamide => Benzoate. Benzamide + H2O <=> Benzoate + Ammonia (R05590, EC 3.5.1.4). Catalysed by amidase: LT974_08175.

This pathway is Aminobenzoate degradation - Halobacterium noricense.
KEGG pathway hno00627
Class: Metabolism > Xenobiotics biodegradation and metabolism
